DTTP biosynthesis in Pseudoduganella dura

Class: Pyrimidine metabolism. Proteins placed by automatic annotation (unreviewed entries).

Member: thymidylate synthase (EC 2.1.1.45). Genes: thyA (GJV26_28710, A0A6I3XV90)
  dUMP + (6R)-5,10-methylene-5,6,7,8-tetrahydrofolate = 7,8-dihydrofolate + dTMP [RHEA:12104]
